# Carbapenem biosynthesis - Shewanella cyperi
KEGG pathway scyp00332
Organism: Shewanella cyperi (Prokaryotes > Bacteria > other Gammaproteobacteria > Shewanella)
Genes are placed on KEGG's reference pathway by orthology. The organism may not use every step.
Only part of this genome's gene assignments is listed here.
Class: Metabolism > Biosynthesis of other secondary metabolites

Carbapenems are broad-spectrum beta-lactam antibiotics, which are often considered as the antibiotics of last resort. A naturally occurring carbapenem, thienamycin, was first discovered in Streptomyces cattleya. This diagram shows how a simple carbapenem, carbapenem-3-carboxylate, is synthesized from malonyl-CoA and pyrroline-5-carboxylate. For structurally complex carbapenems, such as thienamycin, olivanic acid, epi-thienamycin and carbapenems of the OA-6129 group, uncertainty remains about the mechanism and timing for the inversion of the C-5 carbapenam bridgehead, the desaturation of the C-2/C-3 bond and the attachment of the C-2 and C-6 side chains.

Reactions
- L-Glutamate => L-Glutamyl 5-phosphate. ATP + L-Glutamate <=> ADP + L-Glutamyl 5-phosphate (R00239, EC 2.7.2.11). Catalysed by glutamate 5-kinase: proB (JYB88_12850).
